Organism: Peptacetobacter hiranonis DSM 13275. Proteins placed by automatic annotation (unreviewed entries).

Sub-pathway: (S)-tetrahydrodipicolinate from L-aspartate
Step 1 of 4: aspartate kinase (EC 2.7.2.4). Genes: CLOHIR_01230 (B6FZC6), CLOHIR_01388 (B6FZT4)
  L-aspartate + ATP = 4-phospho-L-aspartate + ADP [RHEA:23776]
Step 2 of 4: aspartate-semialdehyde dehydrogenase (EC 1.2.1.11). Genes: asd (CLOHIR_00818, B6FY67)
  L-aspartate 4-semialdehyde + phosphate + NADP(+) = 4-phospho-L-aspartate + NADPH + H(+) [RHEA:24284]
Step 3 of 4: 4-hydroxy-tetrahydrodipicolinate synthase (EC 4.3.3.7). Genes: dapA (CLOHIR_00817, B6FY66)
  L-aspartate 4-semialdehyde + pyruvate = (2S,4S)-4-hydroxy-2,3,4,5-tetrahydrodipicolinate + H2O + H(+) [RHEA:34171]
Step 4 of 4: 4-hydroxy-tetrahydrodipicolinate reductase (EC 1.17.1.8). Genes: dapB (CLOHIR_00814, B6FY63), dapB (CLOHIR_00816, B6FY65)
  (S)-2,3,4,5-tetrahydrodipicolinate + NAD(+) + H2O = (2S,4S)-4-hydroxy-2,3,4,5-tetrahydrodipicolinate + NADH + H(+) [RHEA:35323]
  (S)-2,3,4,5-tetrahydrodipicolinate + NADP(+) + H2O = (2S,4S)-4-hydroxy-2,3,4,5-tetrahydrodipicolinate + NADPH + H(+) [RHEA:35331]

Sub-pathway: DL-2,6-diaminopimelate from (S)-tetrahydrodipicolinate
Step 1 of 1: diaminopimelate dehydrogenase (EC 1.4.1.16). Genes: CLOHIR_00120 (B6FW71)
  meso-2,6-diaminopimelate + NADP(+) + H2O = (S)-2-amino-6-oxoheptanedioate + NH4(+) + NADPH + H(+) [RHEA:13561]

Sub-pathway: LL-2,6-diaminopimelate from (S)-tetrahydrodipicolinate (acetylase route)
Step 1 of 3: tetrahydrodipicolinate N-acetyltransferase (EC 2.3.1.89). Genes: dapH (CLOHIR_00815, B6FY64)
  (S)-2,3,4,5-tetrahydrodipicolinate + acetyl-CoA + H2O = L-2-acetamido-6-oxoheptanedioate + CoA [RHEA:13085]

Sub-pathway: DL-2,6-diaminopimelate from LL-2,6-diaminopimelate
Step 1 of 1: diaminopimelate epimerase (EC 5.1.1.7). Genes: dapF (CLOHIR_01083, B6FYX9)
  (2S,6S)-2,6-diaminopimelate = meso-2,6-diaminopimelate [RHEA:15393]

Sub-pathway: L-lysine from DL-2,6-diaminopimelate
Step 1 of 1: diaminopimelate decarboxylase (EC 4.1.1.20). Genes: lysA (CLOHIR_01389, B6FZT5)
  meso-2,6-diaminopimelate + H(+) = L-lysine + CO2 [RHEA:15101]

Pathway: L-lysine biosynthesis via DAP pathway (amino-acid biosynthesis) in Peptacetobacter hiranonis DSM 13275.
